A KEGG organism pathway
Organism: Bacillus velezensis YAU B9601-Y2 (Prokaryotes > Bacteria > Bacilli > Bacillus)
The steps and any description are KEGG's general ones. This genome's genes are matched to them by orthology.

Interactions and regulation (reference wiring, genes placed by orthology):
- luxS is linked to R-THMF (relation type not given).
- comP activates comA by phosphorylation.
- comA induces expression of srfAA, srfAC and srfAD.
- comA inhibits rapF.
- phrC is linked to rapC and rapB via PhrC pentapeptide/PhrF pentapeptide/PhrK pentapeptide.
- rapB inhibits spo0F by dephosphorylation.
- spo0F activates spo0A by phosphorylation.
- rapC inhibits comA.
- phrA is linked to rapA/rapA1 via PhrC pentapeptide/PhrF pentapeptide/PhrK pentapeptide.
- rapA/rapA1 inhibits spo0F by dephosphorylation.
- rapH2/rapH inhibits comA and degU.
- rapH2/rapH inhibits spo0F by dephosphorylation.
- spo0B activates spo0A by phosphorylation.
- spaK activates spaR by phosphorylation.
- spaR induces expression of spaK, spaR, spaF, spaE and spaG.

Genes:
- luxS (BANAU_2979): S-ribosylhomocysteinase [K07173; EC 4.4.1.21]
- hfq (BANAU_1693): Protein hfq [K03666]
- trpE (BANAU_2235): anthranilate synthase component I [K01657; EC 4.1.3.27]
- pel (BANAU_0687): Pectate lyase [K01728; EC 4.2.2.2]
- yhfL (BANAU_0951): long-chain acyl-CoA synthetase [K01897; EC 6.2.1.3]
- lcfA (BANAU_2777): long-chain acyl-CoA synthetase [K01897; EC 6.2.1.3]
- ydhT (BANAU_3775): Beta-mannanase [K01218; EC 3.2.1.78]
- ribD (BANAU_2293): diaminohydroxyphosphoribosylaminopyrimidine deaminase / 5-amino-6-(5-phosphoribosylamino)uracil reductase [K11752; EC 3.5.4.26, 1.1.1.193]
- oppA2 (BANAU_1049): Oligopeptide-binding protein oppA Stage 0 sporulation protein KA [K15580]
- oppB2 (BANAU_1050): Dipeptide transport system permease protein dppB [K15581]
- oppC2 (BANAU_1051): Oligopeptide transport system permease protein oppC [K15582]
- oppD2 (BANAU_1052): Oligopeptide transport ATP-binding protein oppD Stage 0 sporulation protein KD [K15583]
- oppF2 (BANAU_1053): Oligopeptide transport ATP-binding protein oppF [K10823]
- oppA1 (BANAU_0808): Periplasmic oligopeptide-binding protein [K02035]
- appA (BANAU_1044): Oligopeptide-binding protein appA [K02035]
- oppB (BANAU_0809): Glutathione transport system permease protein gsiC [K02033]
- appB (BANAU_1045): Glutathione transport system permease protein gsiC [K02033]
- oppC (BANAU_0810): Dipeptide transport system permease protein dppC [K02034]
- appC (BANAU_1046): Oligopeptide transport system permease protein appC [K02034]
- appD (BANAU_1042): peptide/nickel transport system ATP-binding protein [K02031]
- oppD (BANAU_0811): peptide/nickel transport system ATP-binding protein [K02031]
- appF (BANAU_1043): peptide/nickel transport system ATP-binding protein [K02032]
- ykfD (BANAU_1221): Oligopeptide transport ATP-binding protein appF [K02032]
- yqjG (BANAU_2373): Membrane protein oxaA 2 [K03217]
- spoIIIJ (BANAU_3989): Membrane protein oxaA 1like protein precursor SpoIIIJ [K03217]
- mpr (BANAU_0781): glutamyl endopeptidase [K01318; EC 3.4.21.19]
- comQ (BANAU_3067): Farnesyl pyrophosphate synthetase FPP synthetase [K02251]
- comP (BANAU_3066): two-component system, NarL family, sensor histidine kinase ComP [K07680; EC 2.7.13.3]
- comA (BANAU_3065): Transcriptional regulatory protein degU Protease production enhancer protein [K07691]
- comK (BANAU_0964): Competence transcription factor CTF [K02250]
- srfAA (BANAU_0307): surfactin biosynthesis [K15654]
- srfAC (BANAU_0308): surfactin synthesis [K15656]
- srfAD (BANAU_0309): surfactin synthesis [K15657]
- phrC (BANAU_0339): PhrC [K06353]
- phrA (BANAU_1180): Phosphatase rapA inhibitor Phosphatase regulator A [K06352]
- secDF (BANAU_2685): Protein-export membrane protein secD [K12257]
- secE (BANAU_0099): putative preprotein translocase subunit secE [K03073]
- secG (BANAU_3279): putative protein-export membrane protein secG [K03075]
- secY (BANAU_0135): Preprotein translocase subunit SecY [K03076]
- yajC (BANAU_2690): UPF0092 membrane protein [K03210]
- secA (BANAU_3434): Protein translocase subunit secA [K03070; EC 7.4.2.8]
- ftsY (BANAU_1548): Signal recognition 54 kDa protein SRP54 [K03110]
- ffh (BANAU_1551): Signal recognition 54 kDa protein SRP54 [K03106; EC 3.6.5.4]
- rapC (BANAU_0338): response regulator aspartate phosphatase [K06361; EC 3.1.-.-]
- rapF (BANAU_3639): response regulator aspartate phosphatase [K06364; EC 3.1.-.-]
- rapH2 (BANAU_2834): response regulator aspartate phosphatase [K06366; EC 3.1.-.-]
- rapH (BANAU_3141): response regulator aspartate phosphatase [K06366; EC 3.1.-.-]
- rapA (BANAU_1179): aspartate phosphatase response regulator [K06359; EC 3.1.-.-]
- rapA1 (BANAU_1415): aspartate phosphatase response regulator [K06359; EC 3.1.-.-]
- rapB (BANAU_3575): response regulator aspartate phosphatase [K06360; EC 3.1.-.-]
- degU (BANAU_3453): Nitrate/nitrite response regulator protein narP [K07692]
- spo0F (BANAU_3618): two-component response regulator Spo0F [K02490]
- spo0B (BANAU_2708): sporulation initiation phosphotransferase Spo0B [K06375; EC 2.7.-.-]
- spo0A (BANAU_2408): Stage 0 sporulation protein A [K07699]
- spaK (BANAU_3284): putative antibiotic transporter sensor protein [K20487; EC 2.7.13.3]
- spaR (BANAU_3285): Alkaline phosphatase synthesis transcriptional regulatory protein sphR [K20488]
- spaF (BANAU_3288): Phosphate import ATP-binding protein pstB [K20490]
- spaE (BANAU_3287): antibiotic transport system permease protein [K20491]
- spaG (BANAU_3286): antibiotic transport system permease protein [K20492]

This pathway is Quorum sensing - Bacillus velezensis YAU B9601-Y2.
KEGG pathway bya02024
Class: Cellular Processes > Cellular community - prokaryotes
